Solute transport > carrier-mediated transport > MFS superfamily > SP family > hexose transporter (SGB/GlcT)
Populus trichocarpa, MapMan bin assignment (PLAZA 5.0)

Identifier: 24.2.2.1.1
Parent bin: Solute transport > carrier-mediated transport > MFS superfamily > SP family

Genes assigned to this bin (5):
LOC18097611, LOC7475078, LOC7476294, LOC18099475, LOC18105190
